Glycogen biosynthesis in Cnuibacter physcomitrellae

Class: Glycan biosynthesis. Proteins placed by automatic annotation (unreviewed entries).

Member: glucose-1-phosphate adenylyltransferase (EC 2.7.7.27). Genes: glgC (B5808_08970, A0A1X9LJH4)
  alpha-D-glucose 1-phosphate + ATP + H(+) = ADP-alpha-D-glucose + diphosphate [RHEA:12120]
Member: maltokinase (EC 2.7.1.175). Genes: B5808_03115 (A0A1X9LGM4)
  D-maltose + ATP = alpha-maltose 1-phosphate + ADP + H(+) [RHEA:31915]
Other members. Genes: glgB (B5808_06220, A0A1X9LKP1)
